# Tyrosine metabolism - Lysinibacillus xylanilyticus
KEGG pathway lxn00350
Organism: Lysinibacillus xylanilyticus (Prokaryotes > Bacteria > Bacilli > Lysinibacillus)
Projected from a reference pathway through KEGG orthologs, so not all of it need apply to this organism.
Only part of this genome's gene assignments is listed here.
Class: Metabolism > Amino acid metabolism

[Reactions]
L-Tyrosine <=> 3-(4-Hydroxyphenyl)pyruvate. L-Tyrosine + 2-Oxoglutarate <=> 3-(4-Hydroxyphenyl)pyruvate + L-Glutamate (R00734, EC 2.6.1.9). Catalysed by histidinol-phosphate aminotransferase: hisC (ACQCPS_07480).
